IMP biosynthesis via salvage pathway in Ancylobacter novellus DSM 506

Class: Purine metabolism. Proteins placed by automatic annotation (unreviewed entries).

Sub-pathway: IMP from hypoxanthine
Step 1 of 1: hypoxanthine phosphoribosyltransferase (EC 2.4.2.8). Genes: Snov_3407 (D7A9B9)
  IMP + diphosphate = hypoxanthine + 5-phospho-alpha-D-ribose 1-diphosphate [RHEA:17973]
  GMP + diphosphate = guanine + 5-phospho-alpha-D-ribose 1-diphosphate [RHEA:25424]
